Malonyl-CoA biosynthesis in Winogradskyella aurantia

Class: Lipid metabolism. Proteins placed by automatic annotation (unreviewed entries).

Sub-pathway: malonyl-CoA from acetyl-CoA
Step 1 of 1: biotin carboxylase (EC 6.3.4.14). Genes: CA834_01870 (A0A265V0R9)
  N(6)-biotinyl-L-lysyl-[protein] + hydrogencarbonate + ATP = N(6)-carboxybiotinyl-L-lysyl-[protein] + ADP + phosphate + H(+) [RHEA:13501]
Step 1 of 1: acetyl-CoA carboxytransferase (EC 2.1.3.15). Genes: accA (CA834_12295, A0A265UQX6), accD (CA834_07075, A0A265UV71)
  N(6)-carboxybiotinyl-L-lysyl-[protein] + acetyl-CoA = N(6)-biotinyl-L-lysyl-[protein] + malonyl-CoA [RHEA:54728]

Not placed at a step:
Other members. Genes: CA834_04250 (A0A265UX05)
